A KEGG organism pathway
Organism: Rothia kristinae (Prokaryotes > Bacteria > Actinomycetota > Rothia)
The steps and any description are KEGG's general ones. This genome's genes are matched to them by orthology.

## Genes
  cysE (I6G21_10030): serine O-acetyltransferase [K00640; EC 2.3.1.30]

This pathway is Exopolysaccharide biosynthesis - Rothia kristinae.
KEGG pathway rkr00543
Class: Metabolism > Glycan biosynthesis and metabolism
